Phospholipid biosynthesis in Candidatus Nanopelagicus limnes

Genome GCF_002287885.2 (Actinomycetota); 4 of 8 orthologous groups present.

- PlsC, 1-acyl-sn-glycerol-3-phosphate acyltransferase (COG0204; EC 2.3.1.51): B1s21122_RS02320 (WP_095680831.1, 260 aa), B1s21122_RS03860 (WP_223299036.1, 236 aa)
- CdsA, CDP-diglyceride synthetase (COG0575; EC 2.7.7.41): B1s21122_RS01950 (WP_095680895.1, 282 aa)
- PgsA, Phosphatidylglycerophosphate synthase (COG0558; EC 2.7.8.5): B1s21122_RS02130 (WP_095680864.1, 180 aa), B1s21122_RS02535 (WP_095680792.1, 205 aa), B1s21122_RS03070 (WP_223299091.1, 181 aa), B1s21122_RS03490 (WP_223299035.1, 207 aa)
- PgpB, Membrane-associated phospholipid phosphatase (COG0671; EC 3.1.3.27): B1s21122_RS05470 (WP_095680254.1, 221 aa)
Not found in this genome: PlsB (COG2937), Cls (COG1502), Psd (COG0688), PgpA (COG1267)
